Organism: Ferrimonas lipolytica. Proteins placed by automatic annotation (unreviewed entries).

Member: gamma-glutamyltransferase (EC 2.3.2.2); glutathione gamma-glutamate hydrolase (EC 3.4.19.13). Genes: ggt (HER31_02505, A0A6H1UB88)
  an N-terminal (5-L-glutamyl)-[peptide] + an alpha-amino acid = 5-L-glutamyl amino acid + an N-terminal L-alpha-aminoacyl-[peptide] [RHEA:23904]
  glutathione + H2O = L-cysteinylglycine + L-glutamate [RHEA:28807]
  an S-substituted glutathione + H2O = an S-substituted L-cysteinylglycine + L-glutamate [RHEA:59468]
Member: glutathione gamma-glutamate hydrolase (EC 3.4.19.13); gamma-glutamyltransferase (EC 2.3.2.2). Genes: ggt (HER31_05895, A0A6H1UDM1)
  an S-substituted glutathione + H2O = an S-substituted L-cysteinylglycine + L-glutamate [RHEA:59468]
  an N-terminal (5-L-glutamyl)-[peptide] + an alpha-amino acid = 5-L-glutamyl amino acid + an N-terminal L-alpha-aminoacyl-[peptide] [RHEA:23904]
  glutathione + H2O = L-cysteinylglycine + L-glutamate [RHEA:28807]

Pathway: glutathione metabolism (sulfur metabolism) in Ferrimonas lipolytica.
